N-Glycan biosynthesis - Verticillium alfalfae
KEGG pathway val00510
Organism: Verticillium alfalfae (Eukaryotes > Fungi > Ascomycetes > Sordariomycetes)
The steps and any description are KEGG's general ones. This genome's genes are matched to them by orthology.
Class: Metabolism > Glycan biosynthesis and metabolism

N-glycans or asparagine-linked glycans are major constituents of glycoproteins in eukaryotes. N-glycans are covalently attached to asparagine with the consensus sequence of Asn-X-Ser/Thr by an N-glycosidic bond, GlcNAc b1- Asn. Biosynthesis of N-glycans begins on the cytoplasmic face of the ER membrane with the transferase reaction of UDP-GlcNAc and the lipid-like precursor P-Dol (dolichol phosphate) to generate GlcNAc a1- PP-Dol. After sequential addition of monosaccharides by ALG glycosyltransferases, the N-glycan precursor is attached by the OST (oligosaccharyltransferase) complex to the polypeptide chain that is being synthesized and translocated through the ER membrane. The protein-bound N-glycan precursor is subsequently trimmed, extended, and modified in the ER and Golgi by a complex series of reactions catalyzed by membrane-bound glycosidases and glycosyltransferases. N-glycans thus synthesized are classified into three types: high-mannose type, complex type, and hybrid type. Defects in N-glycan biosynthesis lead to a variety of human diseases known as congenital disorders of glycosylation.

N-glycan precursor trimming (module M00073, complete in this genome):
1. (Glc)3 (GlcNAc)2 (Man)9 (Asn)1 => (Glc)2 (GlcNAc)2 (Man)9 (Asn)1. H2O + G00009 <=> beta-D-Glucose + G00171 (R05979, EC 3.2.1.106). Catalysed by mannosyl-oligosaccharide glucosidase: VDBG_00104.
2. (Glc)2 (GlcNAc)2 (Man)9 (Asn)1 => (Glc)1 (GlcNAc)2 (Man)9 (Asn)1. H2O + G00171 <=> D-Glucose + G00010 (R05980, EC 3.2.1.207). Catalysed by mannosyl-oligosaccharide alpha-1,3-glucosidase: VDBG_07666.
3. (Glc)1 (GlcNAc)2 (Man)9 (Asn)1 => (GlcNAc)2 (Man)9 (Asn)1. H2O + G00010 <=> D-Glucose + G00011 (R05981, EC 3.2.1.207). Catalysed by mannosyl-oligosaccharide alpha-1,3-glucosidase: VDBG_07666.
4. (GlcNAc)2 (Man)9 (Asn)1 => (GlcNAc)2 (Man)8 (Asn)1. H2O + G00011 <=> D-Mannose + G10694 (R06722, EC 3.2.1.209). Catalysed by endoplasmic reticulum Man9GlcNAc2 1,2-alpha-mannosidase: VDBG_06023.
5. (GlcNAc)2 (Man)8 (Asn)1 => (GlcNAc)2 (Man)5 (Asn)1. G10694 + 3 H2O <=> G00012 + 3 D-Mannose (R12479, EC 3.2.1.113). Catalysed by mannosyl-oligosaccharide alpha-1,2-mannosidase: VDBG_00660, VDBG_03641, VDBG_06255, VDBG_07367, VDBG_09835.

N-glycan precursor biosynthesis (module M00055, partly present):
1. Dolichyl phosphate => N-Acetyl-D-glucosaminyldiphosphodolichol. UDP-N-acetyl-alpha-D-glucosamine + Dolichyl phosphate <=> UMP + N-Acetyl-D-glucosaminyldiphosphodolichol (R05969, EC 2.7.8.15). Catalysed by UDP-N-acetylglucosamine--dolichyl-phosphate N-acetylglucosaminephosphotransferase: VDBG_00948.
2. N-Acetyl-D-glucosaminyldiphosphodolichol => N,N'-Chitobiosyldiphosphodolichol. UDP-N-acetyl-D-glucosamine + N-Acetyl-D-glucosaminyldiphosphodolichol <=> UDP + N,N'-Chitobiosyldiphosphodolichol (R05970, EC 2.4.1.141). Catalysed by beta-1,4-N-acetylglucosaminyltransferase: VDBG_05816.
3. N,N'-Chitobiosyldiphosphodolichol => (GlcNAc)2 (Man)1 (PP-Dol)1. GDP-D-mannose + N,N'-Chitobiosyldiphosphodolichol <=> GDP + G00003 (R05972, EC 2.4.1.142). Catalysed by beta-1,4-mannosyltransferase: VDBG_00999.
4. (GlcNAc)2 (Man)1 (PP-Dol)1 => (GlcNAc)2 (Man)2 (PP-Dol)1. GDP-D-mannose + G00003 <=> GDP + G00004 (R05973, EC 2.4.1.132). Catalysed by alpha-1,3/alpha-1,6-mannosyltransferase: VDBG_05501.
5. (GlcNAc)2 (Man)2 (PP-Dol)1 => (GlcNAc)2 (Man)3 (PP-Dol)1. GDP-D-mannose + G00004 <=> GDP + G00005 (R06238, EC 2.4.1.257). Catalysed by alpha-1,3/alpha-1,6-mannosyltransferase: VDBG_05501.
6. (GlcNAc)2 (Man)3 (PP-Dol)1 => (GlcNAc)2 (Man)4 (PP-Dol)1. G00005 + GDP-D-mannose <=> G10526 + GDP (R06127, EC 2.4.1.131). Catalysed by alpha-1,2-mannosyltransferase: VDBG_05558.
7. (GlcNAc)2 (Man)4 (PP-Dol)1 => (GlcNAc)2 (Man)5 (PP-Dol)1. G10526 + GDP-D-mannose <=> G00006 + GDP (R06128, EC 2.4.1.131). Catalysed by alpha-1,2-mannosyltransferase: VDBG_05558.
8. (GlcNAc)2 (Man)5 (PP-Dol)1 => (GlcNAc)2 (Man)6 (PP-Dol)1. Dolichyl phosphate D-mannose + G00006 <=> Dolichyl phosphate + G10595 (R06258, EC 2.4.1.258). Catalysed by alpha-1,3-mannosyltransferase: VDBG_03472.
9. (GlcNAc)2 (Man)6 (PP-Dol)1 => (GlcNAc)2 (Man)7 (PP-Dol)1. Dolichyl phosphate D-mannose + G10595 <=> Dolichyl phosphate + G10596 (R06259, EC 2.4.1.259). Catalysed by alpha-1,2-mannosyltransferase: VDBG_01307.
10. (GlcNAc)2 (Man)7 (PP-Dol)1 => (GlcNAc)2 (Man)8 (PP-Dol)1. Reaction R06260. No gene is listed for this step.
11. (GlcNAc)2 (Man)8 (PP-Dol)1 => (GlcNAc)2 (Man)9 (PP-Dol)1. Dolichyl phosphate D-mannose + G10597 <=> Dolichyl phosphate + G00007 (R06261, EC 2.4.1.261). Catalysed by alpha-1,2-mannosyltransferase: VDBG_01307.
12. From the substrate of step 1: Dolichyl phosphate => Dolichyl beta-D-glucosyl phosphate. UDP-glucose + Dolichyl phosphate <=> UDP + Dolichyl beta-D-glucosyl phosphate (R01005, EC 2.4.1.117). Catalysed by dolichyl-phosphate beta-glucosyltransferase: VDBG_01617.
13. Dolichyl beta-D-glucosyl phosphate + (GlcNAc)2 (Man)9 (PP-Dol)1 => (Glc)1 (GlcNAc)2 (Man)9 (PP-Dol)1. Dolichyl D-glucosyl phosphate + G00007 <=> Dolichyl phosphate + G10598 (R06262, EC 2.4.1.267). Catalysed by alpha-1,3-glucosyltransferase: VDBG_04725.
14. (Glc)1 (GlcNAc)2 (Man)9 (PP-Dol)1 => (Glc)2 (GlcNAc)2 (Man)9 (PP-Dol)1. Dolichyl D-glucosyl phosphate + G10598 <=> Dolichyl phosphate + G10599 (R06263, EC 2.4.1.265). Catalysed by alpha-1,3-glucosyltransferase: VDBG_02805.
15. (Glc)2 (GlcNAc)2 (Man)9 (PP-Dol)1 => (Glc)3 (GlcNAc)2 (Man)9 (PP-Dol)1. Dolichyl D-glucosyl phosphate + G10599 <=> Dolichyl phosphate + G00008 (R06264, EC 2.4.1.256). Catalysed by alpha-1,2-glucosyltransferase: VDBG_01354.

Further reactions:
- (Glc)3 (GlcNAc)2 (Man)9 (PP-Dol)1 + Protein asparagine => Dolichyl diphosphate + (Glc)3 (GlcNAc)2 (Man)9 (Asn)1. Protein asparagine + G00008 <=> Dolichyl diphosphate + G00009 (R05976, EC 2.4.99.18). Catalysed by dolichyl-diphosphooligosaccharide---protein glycosyltransferase subunit 4: VDBG_05240; dolichyl-diphosphooligosaccharide---protein glycosyltransferase: VDBG_06073; dolichyl-diphosphooligosaccharide---protein glycosyltransferase subunit 2 (ribophorin II): VDBG_03823; dolichyl-diphosphooligosaccharide---protein glycosyltransferase subunit 3/6: VDBG_07043; dolichyl-diphosphooligosaccharide---protein glycosyltransferase subunit DDOST/WBP1: VDBG_02198.
- GDP-mannose + Dolichyl phosphate => Dolichyl phosphate D-mannose. GDP-mannose + Dolichyl phosphate <=> GDP + Dolichyl phosphate D-mannose (R01009, EC 2.4.1.83). Catalysed by dolichol-phosphate mannosyltransferase: VDBG_06296; dolichol phosphate-mannose biosynthesis regulatory protein: VDBG_08874; dolichol-phosphate mannosyltransferase subunit 3: VDBG_09546.
- Dolichyl diphosphate => Dolichyl phosphate. Dolichyl diphosphate + H2O <=> Dolichyl phosphate + Orthophosphate (R01004, EC 3.6.1.43). Catalysed by dolichyldiphosphatase: VDBG_04233.
- Polyprenol => Dolichol. Dolichol + NADP+ <=> Polyprenol + NADPH + H+ (R12299, EC 1.3.1.94). Catalysed by 3-oxo-5-alpha-steroid 4-dehydrogenase 3 / polyprenol reductase: VDBG_08774.
- ditrans,polycis-Polyprenal => Dolichal. Dolichal + NADP+ <=> ditrans,polycis-Polyprenal + NADPH + H+ (R13444, EC 1.3.1.94). Catalysed by 3-oxo-5-alpha-steroid 4-dehydrogenase 3 / polyprenol reductase: VDBG_08774.

Interactions and regulation (reference wiring, genes placed by orthology):
- VDBG_06023 [MAN1B] is linked to VDBG_00660 [MAN1A_C] group (VDBG_00660 [MAN1A_C], VDBG_03641 [MAN1A_C], VDBG_06255 [MAN1A_C], VDBG_07367 [MAN1A_C], VDBG_09835 [MAN1A_C]) (relation type not given).

Modules complete in this genome:
- N-glycan precursor trimming (M00073)
